bergamotene biosynthesis I

Organism: Zea mays M162W
Source: MaizeGDB_E2P2_M162W E2P2 pathway table (computationally predicted pathway/genome database)

Identifier: PWY-6243
Pathway class: Bergamotene Biosynthesis
Linked pathways: (2E,6E)-farnesyl diphosphate -> trans, trans-farnesyl diphosphate biosynthesis
Expected taxonomic range: Viridiplantae
Expected taxonomic range: Viridiplantae
References: PMID 16418295, 17662687, 17829213

Summary (from the reference record of this pathway):
General Background The term "indirect defense" is used to describe a defense mechanism used by certain plants, in which herbivore damage induces the emission of volatile organic compounds that attract natural enemies of the herbivores [PMID 7753779, 11251117]. One of the plants that employ indirect defense is maize. After herbivory by lepidopteran larvae, maize releases a mixture of volatiles that is highly attractive to females of various parasitic wasp species including the braconid wasp Cotesia marginiventris [PMID 17829213]. The volatile oil mixture is complex, and contains a large number of mono- and sesquiterpenes, lipoxygenase pathway products, and indole. However, herbivore attack on the inbred line B73 induces a group of volatiles that includes only (E)-β-farnesene, (-)-exo-α-bergamotene, and seven additional sesquiterpene hydrocarbons in a fixed relative proportion [PMID 16418295]. Bergamotenes are sesquiterpenoids that are components of volatile oils from a number of plants. They function as insect repellents in some plants, although they may also function as attractants for certain organisms. There are several isomers of bergamotene, including (-)-endo-α-bergamotene, (+)-endo-β-bergamotene, (-)-exo-α-bergamotene and (+)-exo-beta-bergamotene. About This Pathway G-9837, a gene similar to terpene synthases, was isolated from a maize ESTs library [PMID 16418295] and shown to be responsible for the synthesis of the comnpounds in the volatile oil mixture. The gene was introduced into Arabidopsis thaliana for analysis of the mixture of sesquiterpenes produced by it's product, and the recombinant enzyme was shown to utilize (2E,6E)-farnesyl diphosphate and produce mainly (E)-β-farnesene and (-)-exo-α-bergamotene [PMID 16418295]. Another gene encoding a sesquiterpene synthase, G-11317, was cloned from lavender (Lavandula angustifolia) leaves and flowers. The enzyme transformed farnesyl diphosphate mainly to (-)-exo-α-bergamotene (74% of all products), and represented the first reported trans-α-bergamotene synthase [PMID 17662687]. A hexane extract from flowers of Lavandula angustifolia confirmed the presence of (-)-exo-α-bergamotene.

Reaction steps:
1. (2E,6E)-farnesyl diphosphate => (-)-exo-α-bergamotene + diphosphate (EC 4.2.3.81; RXN-8621)
   enzyme: exo-alpha-bergamotene synthase, encoded by Zm00033ab439260

Genes (1): Zm00033ab439260
